A KEGG organism pathway
Organism: Struthio camelus australis (South African ostrich) (Eukaryotes > Animals > Birds > Palaeognathae)
Projected from a reference pathway through KEGG orthologs, so not all of it need apply to this organism.

Reaction sequence 1
1) D-Mannose => D-Mannose 6-phosphate. ATP + D-Mannose <=> ADP + D-Mannose 6-phosphate (R01326, EC 2.7.1.1). Catalysed by hexokinase: HK2 (104140560), HK1 (104144614), HKDC1 (104144624).
2) D-Mannose 6-phosphate <=> D-Mannose 1-phosphate (R01818, EC 5.4.2.8). Catalysed by phosphomannomutase: PMM2 (104149774), PMM1 (104137907).
3) D-Mannose 1-phosphate => GDP-mannose. GTP + D-Mannose 1-phosphate <=> Diphosphate + GDP-mannose (R00885, EC 2.7.7.13). Catalysed by mannose-1-phosphate guanylyltransferase: GMPPB (104147865).

Reaction sequence 2
1) GDP-mannose => GDP-4-dehydro-6-deoxy-D-mannose. GDP-mannose <=> GDP-4-dehydro-6-deoxy-D-mannose + H2O (R00888, EC 4.2.1.47). Catalysed by GDPmannose 4,6-dehydratase: GMDS (104146152).
2) GDP-4-dehydro-6-deoxy-D-mannose => GDP-L-fucose. GDP-L-fucose + NADP+ <=> GDP-4-dehydro-6-deoxy-D-mannose + NADPH + H+ (R05692, EC 1.1.1.271). Catalysed by GDP-L-fucose synthase: TSTA3 (104142513).

Further reactions
D-Fructose 6-phosphate <=> D-Mannose 6-phosphate. D-Mannose 6-phosphate <=> D-Fructose 6-phosphate (R00772, EC 5.3.1.8). Catalysed by mannose-6-phosphate isomerase: MPI (104143372).
D-Fructose => D-Fructose 6-phosphate. ATP + D-Fructose <=> ADP + D-Fructose 6-phosphate (R00760, EC 2.7.1.1). Catalysed by hexokinase: HK2, HK1, HKDC1.
D-Fructose 6-phosphate => D-Fructose 1,6-bisphosphate. ATP + D-Fructose 6-phosphate <=> ADP + D-Fructose 1,6-bisphosphate (R00756, EC 2.7.1.11). Catalysed by 6-phosphofructokinase 1: PFKP (104149997), PFKM (104142841), PFKL (104137800).
D-Fructose 1,6-bisphosphate => D-Fructose 6-phosphate. D-Fructose 1,6-bisphosphate + H2O <=> D-Fructose 6-phosphate + Orthophosphate (R00762, EC 3.1.3.11). Catalysed by fructose-1,6-bisphosphatase I: 104142458, FBP2 (104143019), FBP1 (104143022).
D-Fructose 1,6-bisphosphate <=> D-Glyceraldehyde 3-phosphate. D-Fructose 1,6-bisphosphate <=> Glycerone phosphate + D-Glyceraldehyde 3-phosphate (R01068, EC 4.1.2.13). Catalysed by fructose-bisphosphate aldolase, class I: ALDOB (104149551).
D-Glyceraldehyde 3-phosphate <=> Glycerone phosphate (R01015, EC 5.3.1.1). Catalysed by triosephosphate isomerase (TIM): TPI1 (104150718).
beta-D-Fructose 2,6-bisphosphate => D-Fructose 6-phosphate. beta-D-Fructose 2,6-bisphosphate + H2O <=> D-Fructose 6-phosphate + Orthophosphate (R00763, EC 3.1.3.46). Catalysed by 6-phosphofructo-2-kinase / fructose-2,6-biphosphatase 3: PFKFB3 (104147616); fructose-2,6-bisphosphatase: 104144402; 6-phosphofructo-2-kinase / fructose-2,6-biphosphatase 2: PFKFB2 (104142324); 6-phosphofructo-2-kinase / fructose-2,6-biphosphatase 4: PFKFB4 (104147013).
D-Fructose 1-phosphate <=> Glycerone phosphate + D-Glyceraldehyde (R02568, EC 4.1.2.13). Catalysed by fructose-bisphosphate aldolase, class I: ALDOB.
D-Glyceraldehyde => D-Glyceraldehyde 3-phosphate. ATP + D-Glyceraldehyde <=> ADP + D-Glyceraldehyde 3-phosphate (R01059, EC 2.7.1.28). Catalysed by triose/dihydroxyacetone kinase / FAD-AMP lyase (cyclizing): DAK (104141555).
beta-D-Fructose 2,6-bisphosphate => beta-D-Fructose 6-phosphate. beta-D-Fructose 2,6-bisphosphate + H2O <=> beta-D-Fructose 6-phosphate + Orthophosphate (R02731, EC 3.1.3.46). Catalysed by 6-phosphofructo-2-kinase / fructose-2,6-biphosphatase 3: PFKFB3; fructose-2,6-bisphosphatase: 104144402.
D-Sorbitol <=> D-Fructose. D-Sorbitol + NAD+ <=> D-Fructose + NADH + H+ (R00875, EC 1.1.1.14). Catalysed by L-iditol 2-dehydrogenase: SORD (104139057).
D-Sorbitol <=> alpha-D-Glucose. D-Sorbitol + NADP+ <=> alpha-D-Glucose + NADPH + H+ (R01787, EC 1.1.1.21). Catalysed by aldehyde reductase: 104147261, 104147371, 104147373, 104147374.
L-Fuconate => 2-Dehydro-3-deoxy-L-fuconate. L-Fuconate <=> 2-Dehydro-3-deoxy-L-fuconate + H2O (R03688, EC 4.2.1.68). Catalysed by L-fuconate dehydratase: ENOSF1 (104139131).

This pathway is Fructose and mannose metabolism - Struthio camelus australis (South African ostrich).
KEGG pathway scam00051
Class: Metabolism > Carbohydrate metabolism

Modules complete in this genome
GDP-L-Fuc biosynthesis, GDP-Man => GDP-L-Fuc (M01016)
GDP-Man biosynthesis, Man => GDP-Man (M01015)
GDP-Man biosynthesis, Fru-6P => GDP-Man (M01000)
